A KEGG organism pathway
Organism: Acinetobacter calcoaceticus (Prokaryotes > Bacteria > other Gammaproteobacteria > Acinetobacter)
The steps and any description are KEGG's general ones. This genome's genes are matched to them by orthology.

Reactions:
* L-Tyrosine <=> 3-(4-Hydroxyphenyl)pyruvate. L-Tyrosine + 2-Oxoglutarate <=> 3-(4-Hydroxyphenyl)pyruvate + L-Glutamate (R00734, EC 2.6.1.1, 2.6.1.57, 2.6.1.9). Catalysed by aspartate aminotransferase: BUM88_14040, BUM88_14705; histidinol-phosphate aminotransferase: BUM88_03130; aromatic-amino-acid transaminase: BUM88_00305.
* Prephenate => 3-(4-Hydroxyphenyl)pyruvate. Prephenate + NAD+ <=> 3-(4-Hydroxyphenyl)pyruvate + CO2 + NADH + H+ (R01728, EC 1.3.1.12). Catalysed by cyclohexadieny/prephenate dehydrogenase / 3-phosphoshikimate 1-carboxyvinyltransferase: BUM88_13040.

This pathway is Novobiocin biosynthesis - Acinetobacter calcoaceticus.
KEGG pathway acal00401
Class: Metabolism > Biosynthesis of other secondary metabolites
